D-Amino acid metabolism - Dysgonomonas sp. HDW5A
KEGG pathway dys00470
Organism: Dysgonomonas sp. HDW5A (Prokaryotes > Bacteria > Bacteroidota > Dysgonomonas)
The steps and any description are KEGG's general ones. This genome's genes are matched to them by orthology.
Class: Metabolism > Metabolism of other amino acids

[Reactions]
* L-Alanine <=> D-Alanine (R00401, EC 5.1.1.1). Catalysed by Alr-MurF fusion protein: G7050_07350.
* D-Alanine => D-Alanyl-D-alanine. ATP + 2 D-Alanine <=> ADP + Orthophosphate + D-Alanyl-D-alanine (R01150, EC 6.3.2.4). Catalysed by D-alanine-D-alanine ligase: G7050_09535.
* D-Glutamine => D-Glutamate. D-Glutamine + H2O <=> D-Glutamate + Ammonia (R01579, EC 3.5.1.2). Catalysed by glutaminase: glsA (G7050_10410).
* D-Glutamate => UDP-N-acetylmuramoyl-L-alanyl-D-glutamate. ATP + UDP-N-acetylmuramoyl-L-alanine + D-Glutamate <=> ADP + Orthophosphate + UDP-N-acetylmuramoyl-L-alanyl-D-glutamate (R02783, EC 6.3.2.9). Catalysed by UDP-N-acetylmuramoylalanine--D-glutamate ligase: murD (G7050_03895).
* N-Acetyl-D-glutamate <=> N-Acetyl-L-glutamate (R13097, EC 5.1.1.25). Catalysed by L-Ala-D/L-Glu epimerase / N-acetyl-D-glutamate racemase: G7050_07235.
* L-Glutamate <=> D-Glutamate (R00260, EC 5.1.1.3). Catalysed by glutamate racemase: murI (G7050_09220).
* LL-2,6-Diaminoheptanedioate <=> meso-2,6-Diaminoheptanedioate (R02735, EC 5.1.1.7). Catalysed by diaminopimelate epimerase: G7050_15605.
* meso-2,6-Diaminoheptanedioate => L-Lysine. meso-2,6-Diaminoheptanedioate <=> L-Lysine + CO2 (R00451, EC 4.1.1.20). Catalysed by diaminopimelate decarboxylase: lysA (G7050_14825).
